MapMan bin: Nutrient uptake > nitrogen assimilation > ammonium assimilation > glutamate synthase activities > Fd-dependent glutamate synthase (Fd-GOGAT)
Species: Aegilops tauschii
Database: MapMan bin assignment (PLAZA 5.0)
Identifier: 25.1.4.2.1
Parent bin: Nutrient uptake > nitrogen assimilation > ammonium assimilation > glutamate synthase activities

Genes assigned to this bin (1):
- AET2Gv20260800
